Organism: Paenibacillus macerans. Proteins placed by automatic annotation (unreviewed entries).

Member: purine-nucleoside phosphorylase (EC 2.4.2.1). Genes: punA (DJ90_5849, A0A090Y907), DJ90_3095 (A0A090ZGX3)
  a purine 2'-deoxy-D-ribonucleoside + phosphate = a purine nucleobase + 2-deoxy-alpha-D-ribose 1-phosphate [RHEA:36431]

Pathway: purine nucleoside salvage (purine metabolism) in Paenibacillus macerans.
